Organism: Mus musculus (translated from human by orthology)
Evidence: text mining, prediction, high-throughput screens or automatic expansion of pathway diagrams; not curated as such by hand

Text-mined or predicted regulation:
1. Transcription factors without a cited paper, each regulates transcription of [this gene product]: Arid3a, Otx2, Zfp273, Zfp457, Zfp58, Zfp595, Zfp708, Zfp738, Zfp85, Znf728 [ReMap, DoRothEA confidence D]; Cebpa, Ctcf, E2f1, Egr1, Ets1, Fos, Foxa1, Foxp1, Gata2, Gata3, Hnf4a, Mitf, Prdm14, Sox2, Tal1, Tfap2c [PAZAR, DoRothEA confidence D]; Stat1 [ARACNe-GTEx, PAZAR, DoRothEA confidence D]

Target: Zc3h15
Identifier: Q3TIV5
Protein name: Zinc finger CCCH domain-containing protein 15